EMBL GEMs Nocardioides dokdonensis FR1436: Glycine, serine, alanine, and threonine metabolism
Organism: Nocardioides dokdonensis FR1436
3 reactions and 3 genes.
The model file names no subsystems; reactions are grouped by the subsystem or pathway that their identifiers have in BiGG, VMH, KEGG or MetaCyc, so a group may be only a fragment of its pathway.

1. HSDx, EC 1.1.1.3
   L-Homoserine + Nicotinamide adenine dinucleotide ⇌ L-Aspartate 4-semialdehyde + H+ + Nicotinamide adenine dinucleotide - reduced  (cytosol)
   Genes: WP_068113499.1

2. L-allo-Threonine Aldolase (THRA2i), EC 4.1.2.5
   L-Allo-threonine → Acetaldehyde + Glycine  (cytosol)
   Genes: WP_068110556.1 or WP_068111138.1

3. Threonine aldolase (THRAi), EC 4.1.2.5
   L-Threonine → Acetaldehyde + Glycine  (cytosol)
   Genes: WP_068110556.1 or WP_068111138.1